Glycerol degradation via glycerol kinase pathway in Actinoplanes xinjiangensis

Class: Polyol metabolism. Proteins placed by automatic annotation (unreviewed entries).

Sub-pathway: sn-glycerol 3-phosphate from glycerol
Step 1 of 1: glycerol kinase (EC 2.7.1.30). Genes: glpK (BC793_14129, A0A316EJ36), glpK (BC793_14127, A0A316F287), glpK (BC793_10577, A0A316FKC8), glpK (BC793_10574, A0A316FLY6)
  glycerol + ATP = sn-glycerol 3-phosphate + ADP + H(+) [RHEA:21644]
